# Protein processing in endoplasmic reticulum - Bemisia tabaci (sweet potato whitefly)
KEGG pathway btab04141
Organism: Bemisia tabaci (sweet potato whitefly) (Eukaryotes > Animals > Insects > other Insecta)
Projected from a reference pathway through KEGG orthologs, so not all of it need apply to this organism.
Class: Genetic Information Processing > Folding, sorting and degradation

The endoplasmic reticulum (ER) is a subcellular organelle where proteins are folded with the help of lumenal chaperones. Newly synthesized peptides enter the ER via the sec61 pore and are glycosylated. Correctly folded proteins are packaged into transport vesicles that shuttle them to the Golgi complex. Misfolded proteins are retained within the ER lumen in complex with molecular chaperones. Proteins that are terminally misfolded bind to BiP and are directed toward degradation through the proteasome in a process called ER-associated degradation (ERAD). Accumulation of misfolded proteins in the ER causes ER stress and activates a signaling pathway called the unfolded protein response (UPR). In certain severe situations, however, the protective mechanisms activated by the UPR are not sufficient to restore normal ER function and cells die by apoptosis.

Interactions and regulation (reference wiring, genes placed by orthology):
Key: -> activation, -| inhibition, => induced expression, =| repressed expression, --- binding, -+- dissociation, ..> indirect effect, -/- lost interaction, ... state change.
Sec13/Sec31 --- Sec24AB group (Sec24AB, Sec24CD, 109032612 [SEC23], 109039616 [SEC23]); Sar1
109044589 [PREB] -> Sar1
Ero1L -> Pdi group (Pdi, CaBP1, wbl, prtp)
109039095 [BCAP31] --- the complex of l(1)G0320 group (l(1)G0320, SsRbeta, Tapdelta, 109033129 [SSR3]) + Sec61alpha group (Sec61alpha, Sec61beta, 109043470 [SEC61G], 109036760 [SEC61G])
Svip -| Gint3/109032739 [UBXN1_4]/109037952 [NSFL1C]; Npl4
Svip --- TER94
Gint3/109032739 [UBXN1_4]/109037952 [NSFL1C] --- TER94
Npl4 --- TER94; Ufd1
eIF2alpha -> crc
wfs1 -| Atf6
109034576 [MAP2K7] -> bsk

Genes:
Sec61alpha (109032299): protein transport protein Sec61 subunit alpha [K10956]
Sec61beta (109029702): protein transport protein Sec61 subunit beta [K09481]
109043470: protein transport protein Sec61 subunit gamma [K07342]
109036760: protein transport protein Sec61 subunit gamma [K07342]
Trp1 (109040031): translocation protein SEC62 [K12275]
Sec63 (109037340): translocation protein SEC63 homolog isoform X1 [K09540]
109036096: dolichyl-diphosphooligosaccharide--protein glycosyltransferase subunit 1 [K12666]
OstDelta (109038986): dolichyl-diphosphooligosaccharide--protein glycosyltransferase subunit 2 [K12667]
Dad1 (109043213): dolichyl-diphosphooligosaccharide--protein glycosyltransferase subunit DAD1 [K12668]
109034478: dolichyl-diphosphooligosaccharide--protein glycosyltransferase 48 kDa subunit-like [K12670]
109036627: dolichyl-diphosphooligosaccharide--protein glycosyltransferase 48 kDa subunit-like [K12670]
Stt3B (109042314): dolichyl-diphosphooligosaccharide--protein glycosyltransferase subunit STT3B isoform X1 [K07151; EC 2.4.99.18]
Stt3A (109032682): dolichyl-diphosphooligosaccharide--protein glycosyltransferase subunit STT3A [K07151; EC 2.4.99.18]
Ostgamma (109030877): tumor suppressor candidate 3-like [K19478]
109034733: tumor suppressor candidate 3-like [K19478]
109040964: oligosaccharyltransferase complex subunit ostc isoform X1 [K26501]
kud (109041890): transmembrane protein 258 [K26502]
GCS1 (109030234): mannosyl-oligosaccharide glucosidase GCS1 isoform X1 [K01228; EC 3.2.1.106]
109038336: ribosome-binding protein 1-like [K14000]
Sil1 (109039854): nucleotide exchange factor SIL1 [K14001]
Grp170 (109030974): hypoxia up-regulated protein 1 [K09486]
Hsc70-3 (109032808): heat shock 70 kDa protein cognate 3 [K09490; EC 5.6.1.10]
shv (109042484): dnaJ homolog subfamily B member 11 [K09517]
109034113: dnaJ homolog subfamily C member 1 [K09521]
P58IPK (109044274): dnaJ homolog subfamily C member 3 [K09523]
109034030: dnaJ homolog subfamily C member 10-like [K09530; EC 1.8.4.-]
Gp93 (109031534): endoplasmin [K09487]
GCS2alpha (109041180): neutral alpha-glucosidase AB [K05546; EC 3.2.1.207]
GCS2beta (109040793): glucosidase 2 subunit beta [K08288]
109031482: calnexin-like [K08054]
109036774: LOW QUALITY PROTEIN: protein disulfide-isomerase A3 [K08056; EC 5.3.4.1]
Calr (109031123): calreticulin [K08057]
109036238: mannosyl-oligosaccharide 1,2-alpha-mannosidase IA [K01230; EC 3.2.1.113]
alpha-Man-Ib (109029927): endoplasmic reticulum mannosyl-oligosaccharide 1,2-alpha-mannosidase [K23741; EC 3.2.1.209]
109036721: VIP36-like protein [K10082]
ergic53 (109042444): protein ERGIC-53 isoform X1 [K10080]
109044589: prolactin regulatory element-binding protein [K14003]
Sar1 (109034808): GTP-binding protein SAR1b [K07953; EC 3.6.5.-]
Sec13 (109038090): protein SEC13 homolog [K14004]
Sec31 (109029928): protein transport protein Sec31A [K14005]
109032612: protein transport protein Sec23A-like [K14006]
109039616: protein transport protein Sec23A-like [K14006]
Sec24AB (109032677): protein transport protein Sec24A isoform X1 [K14007]
Sec24CD (109044522): protein transport protein Sec24C [K14007]
Uggt (109040289): UDP-glucose:glycoprotein glucosyltransferase [K11718; EC 2.4.1.-]
109041375: ER degradation-enhancing alpha-mannosidase-like protein 1 [K10084]
Edem1 (109038260): ER degradation-enhancing alpha-mannosidase-like protein 2 [K10085]
109043580: ER degradation-enhancing alpha-mannosidase-like protein 3 isoform X1 [K10086]
Pdi (109040761): protein disulfide-isomerase [K09580; EC 5.3.4.1]
CaBP1 (109042439): protein disulfide-isomerase A6 [K09584; EC 5.3.4.1]
wbl (109041259): endoplasmic reticulum resident protein 29 [K09586]
prtp (109031560): thioredoxin domain-containing protein 5-like [K13984; EC 5.3.4.1]
Ero1L (109039975): ero1-like protein isoform X1 [K10950; EC 1.8.4.-]
109037464: endoplasmic reticulum lectin 1 isoform X1 [K14008]
l(1)G0320 (109032498): translocon-associated protein subunit alpha [K13249]
SsRbeta (109039575): translocon-associated protein subunit beta [K13250]
109033129: translocon-associated protein subunit gamma [K13251]
Tapdelta (109043014): translocon-associated protein subunit delta [K04571]
109039095: B-cell receptor-associated protein 31 [K14009]
TRAM (109031574): translocating chain-associated membrane protein 1 [K14010]
Der-1 (109043635): derlin-1 [K11519]
Der-2 (109031403): derlin-2 [K13989]
109032739: UBX domain-containing protein 1-B-like [K24348]
Gint3 (109037456): UBX domain-containing protein 6 [K14011]
109037952: NSFL1 cofactor p47-like [K14012]
Svip (109037900): small VCP/p97-interacting protein [K14014]
TER94 (109033887): transitional endoplasmic reticulum ATPase TER94 [K13525]
Npl4 (109043627): nuclear protein localization protein 4 homolog [K14015]
Ufd1 (109030989): ubiquitin fusion degradation protein 1 homolog [K14016]
109039787: heat shock protein 68-like [K03283]
109043908: heat shock protein 68-like [K03283]
109039834: heat shock protein 70 B2-like [K03283]
109039835: heat shock protein 70 B2-like [K03283]
109039836: heat shock protein 70 B2-like [K03283]
109035112: heat shock protein 68-like [K03283]
109042138: major heat shock 70 kDa protein Ab-like [K03283]
Hsc70-4 (109038376): heat shock 70 kDa protein cognate 4 [K03283]
109038391: heat shock protein 70 B2-like [K03283]
109040186: heat shock protein 68-like [K03283]
109040256: heat shock protein 68-like [K03283]
109039224: heat shock protein 68-like isoform X1 [K03283]
Droj2 (109033203): dnaJ homolog subfamily A member 1 [K09502]
109039690: dnaJ homolog subfamily A member 2-like [K09503]
109030740: dnaJ homolog subfamily B member 12 [K09518]
Csp (109038053): dnaJ homolog subfamily C member 5 isoform X1 [K09525]
109031295: heat shock protein 83-like [K04079]
109031045: heat shock protein 83 [K04079]
Hsp110 (109031937): heat shock 70 kDa protein 4 [K09485]
109034598: BAG family molecular chaperone regulator 2 [K09556]
109041335: hsp70-binding protein 1 [K09562]
109044373: protein lethal(2)essential for life-like [K09542]
109037043: protein lethal(2)essential for life-like [K09542]
109042427: protein lethal(2)essential for life-like [K09542]
109043483: protein lethal(2)essential for life-like [K09542]
109031274: protein lethal(2)essential for life-like [K09542]
Yod1 (109030403): ubiquitin thioesterase OTU1 [K13719; EC 3.1.2.-]
Plap (109039242): phospholipase A-2-activating protein [K14018]
Rad23 (109044505): UV excision repair protein RAD23 homolog B [K10839]
Ubqn (109036399): ubiquilin-1 [K04523]
Pngl (109033724): peptide-N(4)-(N-acetyl-beta- glucosaminyl)asparagine amidase isoform X1 [K01456; EC 3.5.1.52]
109041517: ataxin-3-like [K11863; EC 3.4.22.-]
Ube4B (109041127): ubiquitin conjugation factor E4 B [K10597; EC 2.3.2.27]
eIF2alpha (109035970): eukaryotic translation initiation factor 2 subunit 1 [K03237]
crc (109033366): activating transcription factor of chaperone isoform X1 [K04374]
Atf6 (109036364): cyclic AMP-dependent transcription factor ATF-6 alpha [K09054]
wfs1 (109037666): wolframin isoform X1 [K14020]
S1P (109040752): membrane-bound transcription factor site-1 protease [K08653; EC 3.4.21.112]
S2P (109040122): membrane-bound transcription factor site-2 protease [K07765; EC 3.4.24.85]
109043660: serine/threonine-protein kinase/endoribonuclease IRE1-like [K08852; EC 2.7.11.1, 3.1.26.-]
109034576: dual specificity mitogen-activated protein kinase kinase 7-like [K04431; EC 2.7.12.2]
bsk (109038553): stress-activated protein kinase JNK isoform X1 [K04440; EC 2.7.11.24]
109041859: E3 ubiquitin-protein ligase MARCH6 isoform X1 [K10661; EC 2.3.2.27]
109039346: ubiquitin-conjugating enzyme E2 J1-like [K10578; EC 2.3.2.23]
109039290: ubiquitin-conjugating enzyme E2 J2 [K04554; EC 2.3.2.23]
Ube2g1 (109030270): ubiquitin-conjugating enzyme E2 G1 [K10575; EC 2.3.2.23]
Ubc7 (109031134): ubiquitin-conjugating enzyme E2 G2 [K04555; EC 2.3.2.23]
sip3 (109037724): E3 ubiquitin-protein ligase synoviolin A [K10601; EC 2.3.2.27]
109040868: selenoprotein S-like [K14025]
109033944: protein sel-1 homolog 1-like [K14026]
109038877: protein sel-1 homolog 1-like [K14026]
109034781: E3 ubiquitin-protein ligase AMFR-like [K10636; EC 2.3.2.36]
STUB1 (109032485): E3 ubiquitin-protein ligase CHIP [K09561; EC 2.3.2.27]
eff (109030891): ubiquitin-conjugating enzyme E2-17 kDa [K06689; EC 2.3.2.23]
park (109038844): E3 ubiquitin-protein ligase parkin [K04556; EC 2.3.2.31]
109044484: RING-box protein 1A [K03868; EC 2.3.2.32]
Cul1 (109034997): cullin-1 [K03347]
109042339: S-phase kinase-associated protein 1-like [K03094]
109032106: F-box only protein 6-like [K10100]

Compounds on the reference map, across all species:
Calcium cation; (Glc)3 (GlcNAc)2 (Man)9 (Asn)1; (Glc)1 (GlcNAc)2 (Man)9 (Asn)1; (GlcNAc)2 (Man)9 (Asn)1; (GlcNAc)2 (Man)5 (Asn)1; (GlcNAc)2 (Man)8 (Asn)1

Related pathways:
N-Glycan biosynthesis; Proteasome; Protein export
